# External stimuli response > pathogen > effector-triggered immunity (ETI) network > EDS1-PAD4/SAG101 signalling heterodimers

Organism: Zea mays
Source: MapMan bin assignment (MapMan store resource 537)

External stimuli response > pathogen > effector-triggered immunity (ETI) network > EDS1-PAD4/SAG101 signalling heterodimers > component EDS1 (3):
LOC100272668, LOC103654608, LOC100281696

External stimuli response > pathogen > effector-triggered immunity (ETI) network > EDS1-PAD4/SAG101 signalling heterodimers > component PAD4 (2):
LOC100272668, LOC103654608

Identifier: 26.9.2.4
Parent bin: External stimuli response > pathogen > effector-triggered immunity (ETI) network
Child terms with annotated genes: External stimuli response > pathogen > effector-triggered immunity (ETI) network > EDS1-PAD4/SAG101 signalling heterodimers > component EDS1 (3); External stimuli response > pathogen > effector-triggered immunity (ETI) network > EDS1-PAD4/SAG101 signalling heterodimers > component PAD4 (2)
